# RNA processing > pre-mRNA splicing > U12-type-intron-specific minor spliceosome > U11/U12 small nuclear ribonucleoprotein particle (snRNP) > RNA chaperone (U11/U12-31K)

Organism: Beta vulgaris
Source: MapMan bin assignment (PLAZA 5.0)

Genes assigned to this bin (1):
- EL10Ac5g10616

Identifier: 16.2.4.2.3
Parent bin: RNA processing > pre-mRNA splicing > U12-type-intron-specific minor spliceosome > U11/U12 small nuclear ribonucleoprotein particle (snRNP)
